# Inositol phosphate metabolism - Clavibacter phaseoli
KEGG pathway cpha00562
Organism: Clavibacter phaseoli (Prokaryotes > Bacteria > Actinomycetota > Clavibacter)
The steps and any description are KEGG's general ones. This genome's genes are matched to them by orthology.
Class: Metabolism > Carbohydrate metabolism

Reactions
- 1D-myo-Inositol 3-phosphate => myo-Inositol. 1D-myo-Inositol 3-phosphate + H2O <=> myo-Inositol + Orthophosphate (R01187, EC 3.1.3.25). Catalysed by myo-inositol-1(or 4)-monophosphatase: FGI33_14040, FGI33_03635.
- 1-Phosphatidyl-D-myo-inositol => Inositol 1-phosphate. 1-Phosphatidyl-D-myo-inositol + H2O <=> Inositol 1-phosphate + 1,2-Diacyl-sn-glycerol (R03332, EC 3.1.4.3). Catalysed by phospholipase C: FGI33_10855.
- Inositol 1-phosphate => myo-Inositol. Inositol 1-phosphate + H2O <=> myo-Inositol + Orthophosphate (R01185, EC 3.1.3.25). Catalysed by myo-inositol-1(or 4)-monophosphatase: FGI33_14040, FGI33_03635.
- myo-Inositol <=> 2,4,6/3,5-Pentahydroxycyclohexanone. myo-Inositol + NAD+ <=> 2,4,6/3,5-Pentahydroxycyclohexanone + NADH + H+ (R01183, EC 1.1.1.18). Catalysed by myo-inositol 2-dehydrogenase / D-chiro-inositol 1-dehydrogenase: iolG (FGI33_09385).
- 2,4,6/3,5-Pentahydroxycyclohexanone <=> 3D-3,5/4-Trihydroxycyclohexane-1,2-dione. 2,4,6/3,5-Pentahydroxycyclohexanone <=> 3D-3,5/4-Trihydroxycyclohexane-1,2-dione + H2O (R02782, EC 4.2.1.44). Catalysed by inosose dehydratase: FGI33_09380.
- 3D-3,5/4-Trihydroxycyclohexane-1,2-dione => 5-Deoxy-D-glucuronate. 3D-3,5/4-Trihydroxycyclohexane-1,2-dione + H2O <=> 5-Deoxy-D-glucuronate (R08603, EC 3.7.1.22). Catalysed by 3D-(3,5/4)-trihydroxycyclohexane-1,2-dione acylhydrolase (decyclizing): iolD (FGI33_09475).
- 5-Deoxy-D-glucuronate <=> 2-Deoxy-5-keto-D-gluconic acid (R08503, EC 5.3.1.30). Catalysed by 5-deoxy-glucuronate isomerase: iolB (FGI33_09480).
- 2-Deoxy-5-keto-D-gluconic acid => 2-Deoxy-5-keto-D-gluconic acid 6-phosphate. 2-Deoxy-5-keto-D-gluconic acid + ATP <=> 2-Deoxy-5-keto-D-gluconic acid 6-phosphate + ADP (R05661, EC 2.7.1.92). Catalysed by 5-dehydro-2-deoxygluconokinase: iolC (FGI33_09495).
- 3-Oxopropanoate => Acetyl-CoA. 3-Oxopropanoate + CoA + NAD+ <=> Acetyl-CoA + CO2 + NADH + H+ (R00705, EC 1.2.1.18, 1.2.1.27). Catalysed by malonate-semialdehyde dehydrogenase (acetylating) / methylmalonate-semialdehyde dehydrogenase: FGI33_09485.
- 3-Oxopropanoate => Acetyl-CoA. 3-Oxopropanoate + CoA + NADP+ <=> Acetyl-CoA + CO2 + NADPH + H+ (R00706, EC 1.2.1.18). Catalysed by malonate-semialdehyde dehydrogenase (acetylating) / methylmalonate-semialdehyde dehydrogenase: FGI33_09485.
- Glycerone phosphate => D-Glyceraldehyde 3-phosphate. D-Glyceraldehyde 3-phosphate <=> Glycerone phosphate (R01015, EC 5.3.1.1). Catalysed by triosephosphate isomerase (TIM): FGI33_04435, FGI33_09425.
- myo-Inositol 4-phosphate => myo-Inositol. myo-Inositol 4-phosphate + H2O <=> myo-Inositol + Orthophosphate (R01186, EC 3.1.3.25). Catalysed by myo-inositol-1(or 4)-monophosphatase: FGI33_14040, FGI33_03635.
- 1D-chiro-Inositol <=> 1-Keto-D-chiro-inositol. 1D-chiro-Inositol + NAD+ <=> 1-Keto-D-chiro-inositol + NADH + H+ (R09951, EC 1.1.1.369). Catalysed by myo-inositol 2-dehydrogenase / D-chiro-inositol 1-dehydrogenase: iolG.
